Chloroalkane and chloroalkene degradation - Neokomagataea tanensis
KEGG pathway ntn00625
Organism: Neokomagataea tanensis (Prokaryotes > Bacteria > Alphaproteobacteria > Neokomagataea)
Derived from the reference map by orthology, which does not show that the pathway is active here.
Class: Metabolism > Xenobiotics biodegradation and metabolism

[Reactions]
- Chloroacetaldehyde => Chloroacetic acid. Chloroacetaldehyde + NAD+ + H2O <=> Chloroacetic acid + NADH + H+ (R05286, EC 1.2.1.3). Catalysed by aldehyde dehydrogenase (NAD+): D5366_10180.
- trans-3-Chloro-2-propene-1-ol => trans-3-Chloroallyl aldehyde. trans-3-Chloro-2-propene-1-ol + NAD+ <=> trans-3-Chloroallyl aldehyde + NADH + H+ (R05233, EC 1.1.1.1). Catalysed by S-(hydroxymethyl)glutathione dehydrogenase / alcohol dehydrogenase: D5366_02310; alcohol dehydrogenase: D5366_07865.
- trans-3-Chloroallyl aldehyde => trans-3-Chloroacrylic acid. trans-3-Chloroallyl aldehyde + H2O <=> trans-3-Chloroacrylic acid + 2 H+ (R05237, EC 1.2.1.3). Catalysed by aldehyde dehydrogenase (NAD+): D5366_10180.
- cis-3-Chloro-2-propene-1-ol => cis-3-Chloroallyl aldehyde. cis-3-Chloro-2-propene-1-ol + NAD+ <=> cis-3-Chloroallyl aldehyde + NADH + H+ (R05234, EC 1.1.1.1). Catalysed by S-(hydroxymethyl)glutathione dehydrogenase / alcohol dehydrogenase: D5366_02310; alcohol dehydrogenase: D5366_07865.
- cis-3-Chloroallyl aldehyde => cis-3-Chloroacrylic acid. cis-3-Chloroallyl aldehyde + H2O <=> cis-3-Chloroacrylic acid + 2 H+ (R05238, EC 1.2.1.3). Catalysed by aldehyde dehydrogenase (NAD+): D5366_10180.
